Organism: Chondrinema litorale WSW3-B12, genome GCF_026250525.1 (Bacteroidota); 11 of 11 orthologous groups of one pathway present.

- PrsA, Phosphoribosylpyrophosphate synthetase (COG0462; EC 2.7.6.1): OQ292_RS03980 (WP_284684754.1, 396 aa), OQ292_RS40005 (WP_284689801.1, 396 aa)
  D-ribose 5-phosphate + ATP = 5-phospho-alpha-D-ribose 1-diphosphate + AMP + H(+)
- HisG, ATP phosphoribosyltransferase (COG0040; EC 2.4.2.17): OQ292_RS13455 (WP_284682652.1, 286 aa)
  1-(5-phospho-beta-D-ribosyl)-ATP + diphosphate = 5-phospho-alpha-D-ribose 1-diphosphate + ATP
- HisI2, Phosphoribosyl-ATP pyrophosphohydrolase (COG0140; EC 3.6.1.31): OQ292_RS12885 (WP_284682544.1, 175 aa)
  1-(5-phospho-beta-D-ribosyl)-ATP + H2O = 1-(5-phospho-beta-D-ribosyl)-5'-AMP + diphosphate + H(+)
- HisI1, Phosphoribosyl-AMP cyclohydrolase (COG0139; EC 3.5.4.19): OQ292_RS02605 (WP_284684491.1, 133 aa)
  1-(5-phospho-beta-D-ribosyl)-5'-AMP + H2O = 1-(5-phospho-beta-D-ribosyl)-5-[(5-phospho-beta-D-ribosylamino)methylideneamino]imidazole-4-carboxamide
- HisA, Phosphoribosylformimino-5-aminoimidazole carboxamide ribonucleotide (ProFAR) isomerase (COG0106; EC 5.3.1.16): OQ292_RS16310 (WP_284683207.1, 239 aa), OQ292_RS19075 (WP_284683742.1, 241 aa)
  1-(5-phospho-beta-D-ribosyl)-5-[(5-phospho-beta-D-ribosylamino)methylideneamino]imidazole-4-carboxamide = 5-[(5-phospho-1-deoxy-D-ribulos-1-ylimino)methylamino]-1-(5-phospho-beta-D-ribosyl)imidazole-4-carboxamide
- HisF, Imidazole glycerol-phosphate, synthase subunit (COG0107; EC 4.3.2.10): OQ292_RS12880 (WP_284682543.1, 251 aa)
  5-[(5-phospho-1-deoxy-D-ribulos-1-ylimino)methylamino]-1-(5-phospho-beta-D-ribosyl)imidazole-4-carboxamide + L-glutamine = D-erythro-1-(imidazol-4-yl)glycerol 3-phosphate + 5-amino-1-(5-phospho-beta-D-ribosyl)imidazole-4-carboxamide + L-glutamate + H(+)
- HisH, Imidazole glycerol-phosphate synthase, glutamine amidotransferase subunit (COG0118; EC 4.3.2.10): OQ292_RS11340 (WP_284682244.1, 196 aa)
  5-[(5-phospho-1-deoxy-D-ribulos-1-ylimino)methylamino]-1-(5-phospho-beta-D-ribosyl)imidazole-4-carboxamide + L-glutamine = D-erythro-1-(imidazol-4-yl)glycerol 3-phosphate + 5-amino-1-(5-phospho-beta-D-ribosyl)imidazole-4-carboxamide + L-glutamate + H(+)
- HisB2, Imidazole glycerol-phosphate dehydratase (COG0131; EC 4.2.1.19): OQ292_RS06720 (WP_284685283.1, 364 aa)
  D-erythro-1-(imidazol-4-yl)glycerol 3-phosphate = 3-(imidazol-4-yl)-2-oxopropyl phosphate + H2O
- HisB1/GmhB, Histidinol phosphatase, HAD superfamily (COG0241; EC 3.1.3.15): OQ292_RS06720 (WP_284685283.1, 364 aa), OQ292_RS19070 (WP_284683741.1, 171 aa)
  L-histidinol phosphate + H2O = L-histidinol + phosphate
- HIS2, Histidinol phosphatase, PHP family (COG1387; EC 3.1.3.15): OQ292_RS11260 (WP_284682229.1, 567 aa), OQ292_RS17035 (WP_284683346.1, 287 aa)
  L-histidinol phosphate + H2O = L-histidinol + phosphate
- HisD, Histidinol dehydrogenase (COG0141; EC 1.1.1.23): OQ292_RS13450 (WP_284682651.1, 429 aa)
  L-histidinol + 2 NAD(+) + H2O = L-histidine + 2 NADH + 3 H(+)

Pathway or system: Histidine biosynthesis.
